# Non-homologous end-joining - Sesamum indicum (sesame)
KEGG pathway sind03450
Organism: Sesamum indicum (sesame) (Eukaryotes > Plants > Eudicots > Sesame family)
Genes are placed on KEGG's reference pathway by orthology. The organism may not use every step.
Class: Genetic Information Processing > Replication and repair

Nonhomologous end joining (NHEJ) eliminates DNA double-strand breaks (DSBs) by direct ligation. NHEJ involves binding of the KU heterodimer to double-stranded DNA ends, recruitment of DNA-PKcs (MRX complex in yeast), processing of ends, and recruitment of the DNA ligase IV (LIG4)-XRCC4 complex, which brings about ligation. A recent study shows that bacteria accomplish NHEJ using just two proteins (Ku and DNA ligase), whereas eukaryotes require many factors. NHEJ repairs DSBs at all stages of the cell cycle, bringing about the ligation of two DNA DSBs without the need for sequence homology, and so is error-prone.

Genes
- KU70 (105158688): ATP-dependent DNA helicase 2 subunit KU70 [K10884]
- KU80 (105171334): ATP-dependent DNA helicase 2 subunit KU80 isoform X1 [K10885]
- POL{LAMBDA} (105168213): DNA polymerase lambda isoform X1 [K03512; EC 2.7.7.7, 4.2.99.-]
- ATLIG4 (105173899): DNA ligase 4 isoform X1 [K10777; EC 6.5.1.1]
- XRCC4 (105171655): DNA repair protein XRCC4 [K10886]
- RAD50 (105166532): DNA repair protein RAD50 [K10866; EC 3.6.-.-]
- MRE11 (105174102): double-strand break repair protein MRE11 isoform X1 [K10865]
- LOC105169015 (105169015): flap endonuclease 1 [K04799; EC 3.1.-.-]
- LOC105172470 (105172470): flap endonuclease 1 isoform X2 [K04799; EC 3.1.-.-]
